Solute transport > carrier-mediated transport > DMT superfamily > NST-TPT group
Cardamine hirsuta, MapMan bin assignment (PLAZA 5.0)

Identifier: 24.2.1.1
Parent bin: Solute transport > carrier-mediated transport > DMT superfamily
Child terms with annotated genes: Solute transport > carrier-mediated transport > DMT superfamily > NST-TPT group > phosphometabolite transporter (TPT/PPT/GPT/XPT) (7); Solute transport > carrier-mediated transport > DMT superfamily > NST-TPT group > nucleotide sugar transporter (UAfT) (8); Solute transport > carrier-mediated transport > DMT superfamily > NST-TPT group > nucleotide sugar transporter (UUAT) (7); Solute transport > carrier-mediated transport > DMT superfamily > NST-TPT group > phosphometabolite transporter (KVAG) (2); Solute transport > carrier-mediated transport > DMT superfamily > NST-TPT group > nucleotide sugar transporter (URGT/UXT) (8); Solute transport > carrier-mediated transport > DMT superfamily > NST-TPT group > nucleotide sugar transporter (GONST1/2/3/4) (5); Solute transport > carrier-mediated transport > DMT superfamily > NST-TPT group > nucleotide sugar transporter (UTR1/5) (6); Solute transport > carrier-mediated transport > DMT superfamily > NST-TPT group > nucleotide sugar transporter (UTR6) (2); Solute transport > carrier-mediated transport > DMT superfamily > NST-TPT group > nucleotide sugar transporter (CSTLP) (2); Solute transport > carrier-mediated transport > DMT superfamily > NST-TPT group > nucleotide sugar transporter (UTR7) (2); Solute transport > carrier-mediated transport > DMT superfamily > NST-TPT group > nucleotide sugar transporter (ROCK) (1)

Solute transport > carrier-mediated transport > DMT superfamily > NST-TPT group > phosphometabolite transporter (TPT/PPT/GPT/XPT) (7):
- CARHR175740
- CARHR050530
- CARHR011900
- CARHR217060
- CARHR075370
- CARHR268140
- CARHR195550

Solute transport > carrier-mediated transport > DMT superfamily > NST-TPT group > nucleotide sugar transporter (UAfT) (8):
CARHR037860, CARHR043950, CARHR089370, CARHR092750, CARHR115900, CARHR188110, CARHR202110, CARHR240310

Solute transport > carrier-mediated transport > DMT superfamily > NST-TPT group > nucleotide sugar transporter (UUAT) (7):
CARHR085860, CARHR209110, CARHR207430, CARHR209100, CARHR012790, CARHR084760, CARHR207440

Solute transport > carrier-mediated transport > DMT superfamily > NST-TPT group > phosphometabolite transporter (KVAG) (2):
CARHR022220 CARHR071120

Solute transport > carrier-mediated transport > DMT superfamily > NST-TPT group > nucleotide sugar transporter (URGT/UXT) (8):
CARHR006560, CARHR021520, CARHR033400, CARHR070230, CARHR121240, CARHR123900, CARHR247320, CARHR285130

Solute transport > carrier-mediated transport > DMT superfamily > NST-TPT group > nucleotide sugar transporter (GONST1/2/3/4) (5):
- CARHR007010
- CARHR021070
- CARHR069890
- CARHR104770
- CARHR192870

Solute transport > carrier-mediated transport > DMT superfamily > NST-TPT group > nucleotide sugar transporter (UTR1/5) (6):
CARHR154570, CARHR273320, CARHR014800, CARHR012870, CARHR230070, CARHR145250

Solute transport > carrier-mediated transport > DMT superfamily > NST-TPT group > nucleotide sugar transporter (UTR6) (2):
CARHR138320, CARHR169740

Solute transport > carrier-mediated transport > DMT superfamily > NST-TPT group > nucleotide sugar transporter (CSTLP) (2):
- CARHR243660
- CARHR212820

Solute transport > carrier-mediated transport > DMT superfamily > NST-TPT group > nucleotide sugar transporter (UTR7) (2):
CARHR239480 CARHR240160

Solute transport > carrier-mediated transport > DMT superfamily > NST-TPT group > nucleotide sugar transporter (ROCK) (1):
CARHR293770
